Glutathione biosynthesis in Methyloceanibacter superfactus

Class: Sulfur metabolism. Proteins placed by automatic annotation (unreviewed entries).

Sub-pathway: glutathione from L-cysteine and L-glutamate
Step 2 of 2: glutathione synthase (EC 6.3.2.3). Genes: gshB (AUC69_00120, A0A1E3W813)
  gamma-L-glutamyl-L-cysteine + glycine + ATP = glutathione + ADP + phosphate + H(+) [RHEA:13557]
